One subsystem of EMBL GEMs Tolumonas auensis DSM 9187, a genome-scale metabolic model of Tolumonas auensis DSM 9187: 9 reactions and 20 genes.
The model file names no subsystems; reactions are grouped by the subsystem or pathway that their identifiers have in BiGG, VMH, KEGG or MetaCyc, so a group may be only a fragment of its pathway.

- 6-Phospho-D-gluconate => 2-Dehydro-3-deoxy-D-gluconate 6-phosphate + H2O in the cytosol. 6-phosphogluconate dehydratase (EC 4.2.1.12), encoded by WP_015878875.1.
- 2-Dehydro-3-deoxy-D-gluconate 6-phosphate => Glyceraldehyde 3-phosphate + Pyruvate in the cytosol. 2-dehydro-3-deoxy-phosphogluconate aldolase (EC 4.1.2.55), encoded by WP_015878876.1 or WP_015880085.1.
- Glyceraldehyde 3-phosphate + Sedoheptulose 7-phosphate <=> D-Erythrose 4-phosphate + D-Fructose 6-phosphate in the cytosol. Transaldolase (EC 2.2.1.2), encoded by WP_015878917.1 or WP_015878964.1 or WP_015879230.1 or WP_015880194.1.
- Sedoheptulose 1,7-bisphosphate <=> Dihydroxyacetone phosphate + D-Erythrose 4-phosphate in the cytosol. Sedoheptulose 1,7-bisphosphate D-glyceraldehyde-3-phosphate-lyase (EC 4.1.2.13), encoded by WP_012729474.1.
- D-Erythrose 4-phosphate + D-Xylulose 5-phosphate <=> D-Fructose 6-phosphate + Glyceraldehyde 3-phosphate in the cytosol. Transketolase (EC 2.2.1.1), encoded by WP_012729472.1 or WP_015878918.1 or WP_015880193.1 or (WP_015878911.1 and WP_015878912.1).
- Alpha-D-Ribose 5-phosphate + D-Xylulose 5-phosphate <=> Glyceraldehyde 3-phosphate + Sedoheptulose 7-phosphate in the cytosol. Transketolase (EC 2.2.1.1), encoded by WP_012729472.1 or WP_015878918.1 or WP_015880193.1 or (WP_015878911.1 and WP_015878912.1).
- ATP + Sedoheptulose 7-phosphate => ADP + H+ + Sedoheptulose 1,7-bisphosphate in the cytosol. Phosphofructokinase (s7p) (EC 2.7.1.11), encoded by WP_015878544.1.
- Alpha-D-Ribose 5-phosphate <=> D-Ribulose 5-phosphate in the cytosol. Ribose-5-phosphate isomerase (EC 5.3.1.6), encoded by WP_012728519.1 or WP_015879046.1 or WP_015879100.1 or WP_015880195.1.
- D-Ribulose 5-phosphate <=> D-Xylulose 5-phosphate in the cytosol. Ribulose 5-phosphate 3-epimerase (EC 5.1.3.1), encoded by WP_015879045.1 or WP_041609907.1.

Subsystem: Pentose phosphate pathway